# Mlycd
Organism: Rattus norvegicus (translated from human by orthology)
Identifier: Q920F5
Protein name: Malonyl-CoA decarboxylase, mitochondrial

Regulation collected from pathway and interaction resources:
Signalling regulators without a cited paper, each activates Mlycd: Prkag2 [KEGG]
Ppara (Peroxisome proliferator-activated receptor alpha) induces transcription of Mlycd [ARACNe-GTEx, ExTRI, GEREDB, NTNU.Curated, TRRUST, DoRothEA confidence D; PMID 11734553, 16434556]
Ppargc1a induces transcription of Mlycd [TRRUST; PMID 16434556]
Binding partners, no direction known: Mlycd [DIP, HINT, IntAct; PMID 23791943, 23482565]; Rbm5 [HINT, HuRI, IntAct; PMID 33961781, 32296183]